CTP biosynthesis via de novo pathway in Prosthecodimorpha hirschii

Class: Pyrimidine metabolism. Proteins placed by automatic annotation (unreviewed entries).

Sub-pathway: UDP from UMP (UMPK route)
Step 1 of 1: UMP kinase (EC 2.7.4.22). Genes: pyrH (ABB55_25735, A0A0P6VR23)
  UMP + ATP = UDP + ADP [RHEA:24400]

Sub-pathway: CTP from UDP
Step 2 of 2: CTP synthase (glutamine hydrolyzing) (EC 6.3.4.2). Genes: pyrG (ABB55_25255, A0A0N8GFS4)
  UTP + L-glutamine + ATP + H2O = CTP + L-glutamate + ADP + phosphate + 2 H(+) [RHEA:26426]
  UTP + NH4(+) + ATP = CTP + ADP + phosphate + 2 H(+) [RHEA:16597]
  L-glutamine + H2O = L-glutamate + NH4(+) [RHEA:15889]
